EMBL GEMs Photobacterium marinum AK15: Glutamate metabolism
Organism: Photobacterium marinum AK15
5 reactions and 12 genes.
The model file names no subsystems; reactions are grouped by the subsystem or pathway that their identifiers have in BiGG, VMH, KEGG or MetaCyc, so a group may be only a fragment of its pathway.

1. Glutaminase, EC 6.3.5.5
   L-Glutamine + H2O -> L-Glutamate + Ammonium  (periplasm)
   Genes: WP_007470001.1

2. Glutamine synthetase, EC 6.3.1.2
   ATP + L-Glutamate + Ammonium -> ADP + L-Glutamine + H+ + Phosphate  (cytosol)
   Genes: WP_007471086.1

3. Glutaminase, EC 6.3.5.5
   L-Glutamine + H2O -> L-Glutamate + Ammonium  (cytosol)
   Genes: WP_007462091.1 or WP_007466308.1

4. Glutamate dehydrogenase  NAD, EC 1.4.1.4
   L-Glutamate + H2O + Nicotinamide adenine dinucleotide -> 2-Oxoglutarate + H+ + Nicotinamide adenine dinucleotide - reduced + Ammonium  (cytosol)
   Genes: WP_007467728.1 or WP_007467871.1

5. Glutamate synthase (NADPH), EC 1.4.1.13
   2-Oxoglutarate + L-Glutamine + H+ + Nicotinamide adenine dinucleotide phosphate - reduced -> 2 L-Glutamate + Nicotinamide adenine dinucleotide phosphate  (cytosol)
   Genes: (WP_007465580.1 and WP_007467012.1) or (WP_007470625.1 and WP_007470626.1) or (WP_007470627.1 and WP_007470628.1)